Thermosynechococcus sp. FA-CM-4201

Carbohydrate-active enzymes of this genome, by CAZy family (locus or protein name [GenBank protein]).
Taxonomy ID: 2855504
Lineage: cellular organisms; Bacteria; Bacillati; Cyanobacteriota/Melainabacteria group; Cyanobacteriota; Cyanophyceae; Acaryochloridales; Thermosynechococcaceae; Thermosynechococcus; unclassified Thermosynechococcus
Glycoside Hydrolases (GH) in 17 proteins; GlycosylTransferases (GT) in 54 proteins; Carbohydrate Esterases (CE) in 5 proteins; Carbohydrate-Binding Modules (CBM) in 2 proteins

GH3
  KV190_03670 [YCO47339.1]
GH10
  KV190_12690 [YCO48063.1]
GH23
  KV190_08680 [YCO45759.1]
GH38
  KV190_04875 [YCO47547.1]
GH57
  KV190_13100 [YCO46557.1]
  KV190_11600 [YCO46286.1]
  KV190_06920 [YCO45438.1]
GH77
  KV190_00850 (MalQ) [YCO46822.1]
GH102
  KV190_05940 [YCO47740.1]
GH104
  KV190_12220 (fragment) [YCO46402.1]
  KV190_03580 [YCO47325.1]
GH116
  KV190_08135 [YCO48007.1]
GH176
  KV190_00535 [YCO46762.1]
GHnc
  KV190_10520 [YCO46088.1]
  KV190_02445 [YCO47109.1]
  KV190_00455 (fragment) [YCO47906.1]
GT2
  KV190_05135 [YCO47595.1]
  KV190_05460 [YCO47654.1]
  KV190_11985 [YCO46360.1]
  KV190_05825 [YCO47718.1]
  KV190_01380 [YCO46913.1]
  KV190_12000 [YCO46363.1]
  KV190_02435 [YCO47107.1]
  KV190_10090 [YCO48031.1]
  KV190_09435 (XcsA) [YCO45895.1]
  KV190_09910 [YCO45984.1]
  KV190_07095 [YCO45469.1]
  KV190_12895 [YCO46520.1]
  KV190_00175 [YCO46700.1]
  KV190_05860 [YCO47725.1]
  KV190_00170 [YCO46699.1]
  KV190_03520 [YCO47314.1]
  KV190_04760 [YCO47968.1]
GT4
  KV190_06760 [YCO47888.1]
  KV190_11990 [YCO46361.1]
  KV190_03695 [YCO47343.1]
  KV190_04525 [YCO47486.1]
  KV190_06720 [YCO47880.1]
  KV190_13595 [YCO46643.1]
  KV190_10385 [YCO46064.1]
  KV190_06935 (fragment) [YCO47996.1]
  KV190_10380 [YCO46063.1]
  KV190_06730 [YCO47882.1]
  KV190_01920 [YCO47010.1]
  KV190_10655 [YCO46114.1]
  KV190_06740 [YCO47884.1]
  KV190_00485 [YCO46753.1]
GT5
  KV190_01165 (GlgA) [YCO46881.1]
GT9
  KV190_10875 [YCO46154.1]
GT19
  KV190_04715 (LpxB) [YCO47520.1]
GT21
  KV190_02790 (HpnI) [YCO47176.1]
GT26
  KV190_06395 [YCO47820.1]
  KV190_01735 [YCO46978.1]
GT28
  KV190_05205 (MurG) [YCO47608.1]
GT35
  KV190_12100 [YCO46380.1]
  KV190_00565 (GlgP) [YCO46768.1]
  KV190_02155 [YCO47056.1]
GT39
  KV190_05085 [YCO47587.1]
GT41
  KV190_00145 [YCO46694.1]
  KV190_01315 [YCO46904.1]
GT51
  KV190_09215 [YCO45853.1]
  KV190_05965 [YCO47744.1]
GT118
  KV190_10640 (fragment) [YCO46111.1]
GT119
  KV190_01810 (fragment) [YCO47924.1]
  KV190_10420 (RodA) [YCO46071.1]
  KV190_13400 (RodA) [YCO46608.1]
GT122
  KV190_06755 (fragment) [YCO47887.1]
GTnc
  KV190_06745 [YCO47885.1]
  KV190_13495 (PseG) [YCO46625.1]
  KV190_10625 [YCO46108.1]
CE4
  KV190_11050 [YCO46186.1]
  KV190_03605 [YCO47329.1]
  KV190_13600 (fragment) [YCO46644.1]
CE9
  KV190_12030 (NagA) [YCO46368.1]
CE11
  KV190_07125 (LpxC) [YCO45474.1]
CBM48+GH13
  KV190_13575 (GlgB) [YCO46641.1]
CBM50
  KV190_12445 [YCO46444.1]